# Phenylalanine metabolism - Pseudolactococcus paracarnosus
KEGG pathway lpaa00360
Organism: Pseudolactococcus paracarnosus (Prokaryotes > Bacteria > Bacilli > Pseudolactococcus)
The steps and any description are KEGG's general ones. This genome's genes are matched to them by orthology.
Class: Metabolism > Amino acid metabolism

## Reactions
Phenylpyruvate <=> L-Phenylalanine. L-Phenylalanine + 2-Oxoglutarate <=> Phenylpyruvate + L-Glutamate (R00694, EC 2.6.1.9). Catalysed by histidinol-phosphate aminotransferase: BHS01_10920.
2-Phenylacetamide => Phenylacetic acid. 2-Phenylacetamide + H2O <=> Phenylacetic acid + Ammonia (R02540, EC 3.5.1.4). Catalysed by amidase: BHS01_10585.
